MapMan bin: Lipid metabolism > phytosterol biosynthesis > phytosterol homeostasis
Species: Oropetium thomaeum
Database: MapMan bin assignment (PLAZA 5.0)
Identifier: 5.5.5
Parent bin: Lipid metabolism > phytosterol biosynthesis
Child terms with annotated genes: Lipid metabolism > phytosterol biosynthesis > phytosterol homeostasis > regulatory protein (HISE1) (1)

Lipid metabolism > phytosterol biosynthesis > phytosterol homeostasis > regulatory protein (HISE1) (1):
Ot_Chr4_g08270
